# 484115 targets (part 2 of 2)

Organism: Arabidopsis lyrata
Source: PlantRegMap
Method: promoter scan with the factor's binding motif, no further support

Genes with the motif in their promoter, continued:
494184, 494196, 494219, 494220, 494224, 494236, 494250, 494259, 494260, 494275, 494277, 494279, 494280, 494291, 494299, 494321, 494322, 494323, 494332, 494335, 494336, 494337, 494338, 494344, 494346,
494358, 494382, 494390, 494401, 494417, 494420, 494421, 494422, 494427, 494432, 494438, 494445, 494458, 494463, 494466, 494475, 494488, 494501, 494517, 494525, 494532, 494534, 494546, 494579, 494580,
494585, 494587, 494590, 494592, 494593, 494596, 494602, 494606, 494614, 494617, 494623, 494624, 494632, 494645, 494654, 494656, 494662, 494672, 494683, 494731, 494737, 494741, 494761, 494773, 494786,
494795, 494796, 494814, 494819, 494821, 494841, 494858, 494860, 494862, 494868, 494873, 494882, 494886, 494891, 494915, 494919, 494927, 494930, 494931, 494948, 494953, 494964, 494984, 494989, 494997,
495012, 495023, 495032, 495040, 495046, 495054, 495060, 495074, 495075, 495090, 495112, 495120, 495134, 495140, 495150, 495154, 495185, 495194, 495204, 495207, 495209, 495217, 495229, 495241, 495242,
495246, 495247, 495249, 495292, 495312, 495319, 495328, 495332, 495340, 495344, 495348, 495366, 495378, 495389, 495401, 495407, 495409, 495427, 495433, 495449, 495451, 495453, 495472, 495474, 495493,
495494, 495503, 495510, 495528, 495531, 495533, 495535, 495536, 495542, 495552, 495559, 495562, 495573, 495575, 495585, 495586, 495588, 495591, 495603, 495607, 495609, 495611, 495612, 495631, 495634,
495640, 495659, 495662, 495665, 495666, 495669, 495692, 495698, 495713, 495747, 495760, 495766, 495769, 495778, 495779, 495780, 495799, 495801, 495837, 495864, 495865, 495867, 495901, 495912, 495916,
495918, 495929, 495932, 495944, 495955, 495958, 495959, 495968, 495973, 495986, 495988, 496003, 496006, 496019, 496022, 496025, 496029, 496030, 496032, 496033, 496051, 496070, 496081, 496083, 496085,
496088, 496089, 496094, 496108, 496109, 496112, 496124, 496130, 496147, 496171, 496172, 496205, 496216, 496224, 496228, 496230, 496240, 496246, 496249, 496255, 496271, 496297, 496298, 496304, 496306,
496310, 496318, 496320, 496327, 496351, 496355, 496360, 496371, 496387, 496397, 496400, 496412, 496413, 496418, 496428, 496445, 496450, 496456, 496458, 496460, 496468, 496470, 496475, 496483, 496492,
496493, 496506, 496512, 496513, 496515, 496519, 496561, 496562, 496564, 496574, 496601, 496619, 496629, 496633, 496641, 496649, 496659, 496665, 496689, 496690, 496694, 496708, 496723, 496726, 496727,
496739, 496745, 496774, 496782, 496795, 496800, 496807, 496822, 496835, 496849, 496854, 496860, 496864, 496866, 496902, 496927, 496943, 496962, 496965, 496967, 496970, 496973, 496979, 496986, 496989,
496993, 496995, 497006, 497008, 497034, 497050, 497051, 497055, 497072, 497075, 497080, 497127, 497147, 497148, 497150, 497161, 497165, 497170, 497178, 497180, 497185, 497196, 497233, 497255, 497258,
497286, 497288, 497314, 497318, 497320, 497339, 497341, 497363, 497372, 497382, 497391, 497398, 497400, 497409, 497410, 497416, 497425, 497429, 497439, 497462, 497463, 497511, 497512, 497523, 497526,
497533, 497538, 497547, 497554, 497572, 887298, 887308, 887320, 887336, 887343, 887362, 887366, 887377, 887379, 887451, 887481, 887505, 887514, 887517, 887545, 887546, 887549, 887559, 887565, 887597,
887599, 887608, 887614, 887640, 887665, 887679, 887710, 887717, 887724, 887747, 887755, 887772, 887806, 887824, 887837, 887843, 887849, 887862, 887884, 887901, 887923, 887959, 887962, 888008, 888011,
888054, 888090, 888092, 888131, 888144, 888153, 888247, 888307, 888335, 888434, 888540, 888546, 888595, 888609, 888614, 888624, 888697, 888770, 888853, 888858, 888917, 888976, 889064, 889075, 889101,
889111, 889149, 889155, 889167, 889260, 889354, 889395, 889429, 889430, 889435, 889524, 889546, 889547, 889612, 889682, 889700, 889734, 889766, 889838, 889840, 889852, 889885, 889976, 890014, 890053,
890175, 890188, 890189, 890235, 890243, 890299, 890516, 890529, 890556, 890578, 890636, 890648, 890655, 890692, 890697, 890707, 890727, 890803, 890808, 890839, 890856, 890933, 890936, 890983, 891002,
891079, 891105, 891114, 891137, 891189, 891256, 891276, 891289, 891298, 891334, 891370, 891461, 891476, 891504, 891508, 891509, 891512, 891516, 891532, 891549, 891572, 891573, 891601, 891646, 891681,
891686, 891726, 891733, 891746, 891747, 891755, 891791, 891804, 891805, 891837, 891858, 891892, 891912, 891933, 891956, 891959, 891972, 891979, 892004, 892021, 892040, 892101, 892166, 892227, 892230,
892272, 892283, 892294, 892333, 892430, 892441, 892456, 892466, 892520, 892614, 892752, 892784, 892794, 892851, 892853, 892883, 892908, 892981, 892987, 893001, 893002, 893008, 893151, 893175, 893387,
893406, 893515, 893517, 893541, 893562, 893579, 893620, 893696, 893702, 893705, 893726, 893741, 893806, 893964, 893979, 894017, 894049, 894054, 894080, 894102, 894139, 894156, 894175, 894206, 894259,
894335, 894358, 894366, 894413, 894438, 894457, 894461, 894470, 894518, 894519, 894531, 894572, 894669, 894670, 894704, 894707, 894721, 894733, 894738, 894755, 894792, 894802, 894808, 894810, 894848,
894873, 894896, 894929, 894982, 895023, 895109, 895113, 895135, 895175, 895189, 895202, 895283, 895293, 895328, 895333, 895358, 895384, 895388, 895389, 895446, 895473, 895486, 895509, 895513, 895572,
895588, 895600, 895679, 895692, 895751, 895777, 895784, 895796, 895846, 895898, 895902, 895909, 895934, 895989, 896100, 896246, 896331, 896332, 896374, 896469, 896474, 896490, 896516, 896524, 896621,
896729, 896731, 896735, 896773, 896891, 896903, 896918, 896941, 896965, 896971, 897023, 897053, 897075, 897115, 897117, 897155, 897156, 897167, 897208, 897215, 897250, 897251, 897252, 897260, 897300,
897358, 897382, 897391, 897428, 897438, 897446, 897454, 897475, 897494, 897504, 897581, 897649, 897660, 897670, 897674, 897788, 897836, 897842, 897864, 897886, 897938, 898135, 898142, 898261, 898300,
898320, 898422, 898505, 898582, 898637, 898661, 898670, 898671, 898723, 898732, 898793, 898845, 898848, 898853, 898887, 898965, 899051, 899056, 899066, 899144, 899149, 899154, 899272, 899275, 899401,
899434, 899499, 899502, 899521, 899581, 899592, 899595, 899602, 899618, 899645, 899656, 899674, 899725, 899731, 899802, 899811, 899847, 899849, 899871, 899881, 899886, 899894, 899935, 899936, 899940,
899970, 900002, 900004, 900007, 900011, 900013, 900014, 900035, 900051, 900106, 900117, 900193, 900201, 900204, 900218, 900219, 900239, 900244, 900263, 900288, 900293, 900317, 900320, 900387, 900393,
900399, 900444, 900464, 900496, 900568, 900573, 900594, 900610, 900623, 900755, 900756, 900781, 900883, 900887, 900890, 900954, 900966, 901143, 901205, 901221, 901240, 901267, 901298, 901315, 901331,
901385, 901402, 901522, 901563, 901566, 901573, 901607, 901646, 901651, 901652, 901667, 901734, 901739, 901750, 901754, 901770, 901790, 901791, 901854, 901868, 901888, 901939, 902008, 902101, 902139,
902176, 902192, 902223, 902224, 902246, 902253, 902293, 902342, 902360, 902523, 902576, 902651, 902719, 902782, 902855, 902874, 902923, 902931, 902937, 902946, 902948, 903003, 903021, 903023, 903036,
903064, 903108, 903327, 903390, 903430, 903471, 903494, 903543, 903586, 903595, 903624, 903672, 903702, 903709, 903774, 903841, 903984, 903991, 904095, 904097, 904107, 904110, 904129, 904201, 904239,
904293, 904299, 904320, 904498, 904559, 904586, 904610, 904629, 904675, 904679, 904695, 904725, 904732, 904746, 904747, 904752, 904771, 904814, 904826, 905044, 905145, 905222, 905234, 905266, 905276,
905436, 905454, 905489, 905490, 905564, 905572, 905600, 905601, 905615, 905623, 905663, 905694, 905719, 905722, 905733, 905735, 905753, 905845, 905846, 905861, 905870, 905917, 905920, 905970, 905975,
905978, 905982, 905988, 906016, 906050, 906054, 906062, 906076, 906110, 906116, 906126, 906144, 906152, 906168, 906174, 906179, 906196, 906204, 906209, 906233, 906244, 906279, 906285, 906307, 906361,
906372, 906386, 906398, 906417, 906459, 906621, 906646, 906696, 906742, 906756, 906767, 906774, 906782, 906784, 906820, 906835, 906841, 906880, 906915, 906919, 906954, 906968, 906988, 907022, 907024,
907080, 907155, 907160, 907240, 907308, 907311, 907391, 907470, 907475, 907481, 907514, 907518, 907520, 907524, 907594, 907595, 907627, 907632, 907635, 907740, 907761, 907764, 907815, 907820, 907906,
907912, 907926, 907967, 907972, 907989, 908026, 908040, 908056, 908068, 908089, 908127, 908135, 908156, 908190, 908209, 908230, 908243, 908288, 908290, 908302, 908332, 908380, 908477, 908501, 908543,
908565, 908584, 908608, 908717, 908764, 908776, 908883, 908890, 908901, 908907, 908954, 908965, 909050, 909062, 909109, 909252, 909257, 909279, 909351, 909381, 909416, 909488, 909539, 909600, 909633,
909634, 909676, 909736, 909803, 909828, 909838, 909839, 909840, 909878, 909999, 910021, 910024, 910067, 910096, 910099, 910228, 910236, 910330, 910333, 910342, 910443, 910512, 910584, 910662, 910727,
910750, 910821, 910830, 910871, 910897, 910926, 910932, 910955, 910979, 911017, 911021, 911029, 911060, 911072, 911168, 911231, 911287, 911297, 911328, 911407, 911457, 911478, 911578, 911627, 911657,
911743, 911763, 911775, 911785, 911831, 911863, 911906, 911918, 911955, 911962, 912055, 912186, 912222, 912233, 912308, 912316, 912406, 912417, 912447, 912452, 912549, 912571, 912688, 912693, 912744,
912807, 912815, 912819, 912827, 912871, 912885, 912893, 913042, 913068, 913087, 913127, 913131, 913145, 913152, 913177, 913183, 913250, 913294, 913301, 913323, 913356, 913379, 913383, 913433, 913483,
913493, 913497, 913498, 913510, 913538, 913584, 913586, 913598, 913606, 913716, 913807, 913844, 913983, 913994, 914000, 914011, 914090, 914157, 914183, 914199, 914360, 914387, 914388, 914444, 914595,
914623, 914712, 914738, 914821, 914824, 914843, 914863, 914871, 914895, 914913, 914916, 915002, 915021, 915023, 915037, 915044, 915048, 915049, 915057, 915082, 915091, 915128, 915141, 915144, 915164,
915172, 915255, 915275, 915379, 915392, 915411, 915414, 915416, 915417, 915420, 915424, 915427, 915456, 915575, 915592, 915594, 915595, 915596, 915611, 915639, 915648, 915663, 915708, 915709, 915722,
915730, 915732, 915734, 915736, 915744, 915748, 915751, 915783, 915788, 915796, 915797, 915810, 915831, 915837, 915863, 915880, 915903, 915917, 915921, 915959, 915977, 916042, 916050, 916055, 916063,
916102, 916105, 916113, 916117, 916182, 916212, 916233, 916259, 916274, 916296, 916352, 916395, 916411, 916430, 916441, 916468, 916479, 916495, 916525, 916546, 916552, 916654, 916656, 916667, 916754,
916789, 916914, 916924, 916949, 916963, 916997, 917013, 917049, 917093, 917162, 917207, 917308, 917356, 917379, 917381, 917424, 917426, 917490, 917537, 917563, 917601, 917696, 917701, 917793, 917794,
917849, 917865, 917939, 917950, 918030, 918088, 918108, 918173, 918289, 918394, 918530, 918548, 918555, 918593, 918607, 918637, 918650, 918666, 918686, 918705, 918727, 918728, 918756, 918770, 918785,
918795, 918823, 918858, 918880, 918881, 918888, 918890, 918891, 918919, 918927, 918928, 918934, 918938, 918948, 918978, 919005, 919013, 919016, 919018, 919087, 919092, 919097, 919111, 919112, 919125,
919131, 919135, 919150, 919163, 919164, 919181, 919192, 919199, 919202, 919220, 919223, 919255, 919273, 919305, 919346, 919352, 919368, 919369, 919375, 919381, 919385, 919388, 919392, 919426, 919446,
919449, 919454, 919466, 919473, 919476, 919562, 919585, 919710, 919738, 919765, 919766, 919771, 919773, 919800, 919805, 919808, 919828, 919829, 919830, 919845, 919852, 919859, 919877, 919880, 919881,
919903, 919915, 919920, 919937, 919938, 919955, 919963, 919976, 920018, 920022, 920044, 920055, 920066, 920084, 920096, 920119, 920123, 920124, 920143, 920146, 920166, 920198, 920240, 920276, 920285,
920290, 920308, 920317, 920337, 920374, 920393, 920427, 920436, 920442, 920458, 920472, 920476, 920522, 920544, 920571, 920592, 920601, 920646, 920654, 920668, 920672, 920688, 920694, 920704, 920705,
920734, 920736, 920748, 920751, 920785, 920799, 920806, 920821, 920831, 920839, 920848, 920873, 920875, 920881, 920886, 920887, 920896, 920933, 920938, 920939, 920943, 921010, 921026, 921032, 921070,
921071, 921075, 921086, 921093, 921094, 921118, 921121, 921122, 921142, 921160, 921161, 921187, 921219, 921244, 921258, 921263, 921272, 921284, 921296, 921304, 921317, 921335, 921341, 921353, 921354,
921366, 921378, 921381, 921385, 921441, 921495, 921500, 921505, 921527, 921528, 921530, 921577, 921583, 921606, 921620, 921642, 921648, 921649, 921650, 921658, 921660, 921676, 921679, 921700, 921711,
921726, 921730, 921734, 921747, 921752, 921765, 921770, 921783, 921786, 921792, 921807, 921808, 921847, 921879, 921888, 921889, 921894, 921924, 921948, 921951, 921952, 921956, 921997, 922027, 922049,
922069, 922071, 922097, 922121, 922132, 922136, 922138, 922187, 922190, 922213, 922214, 922217, 922221, 922224, 922225, 922237, 922245, 922300, 922318, 922321, 922360, 922369, 922379, 922385, 922403,
922408, 922420, 922435, 922436, 922451, 922460, 922461, 922471, 922473, 922500, 922509, 922544, 922568, 922573, 922578, 922595, 922631, 922633, 922659, 922661, 922663, 922683, 922695, 922711, 922723,
922725, 922740, 922760, 922771, 922778, 922825, 922827, 922840, 922861, 922864, 922908, 922911, 922918, 922961, 922976, 922978, 923008, 923016, 923032, 923034, 923061, 923063, 923085, 923106, 923125,
923134, 923150, 923153, 923168, 923178, 923183, 923189, 923253, 923256, 923259, 923267, 923290, 923362, 923386, 923388, 923392, 923418, 923422, 923447, 923459, 923494, 923497, 923506, 923557, 923583,
923594, 923597, 923607, 923621, 923635, 923657, 923663, 923664, 923689, 923698, 923713, 923719, 923726, 923736, 923746, 923758, 923761, 923779, 923785, 923808, 923812, 923825, 923835, 923861, 923876,
923925, 923952, 923954, 923979, 923991, 923996, 924027, 924031, 924047, 924050, 924075, 924088, 924095, 924105, 924117, 924146, 924164, 924174, 924246, 924272, 924281, 924340, 924347, 924399, 924403,
924417, 924442, 924446, 924454, 924459, 924484, 924488, 924499, 924500, 924516, 924520, 924524, 924525, 924530, 924557, 924569, 924573, 924579, 924584, 924663, 924687, 924690, 924696, 924728, 924811,
924852, 924889, 924918, 924936, 924955, 924982, 924983, 925013, 925023, 925028, 925035, 925045, 925049, 925053, 925072, 925077, 925100, 925116, 925181, 925187, 925192, 925208, 925268, 925269, 925286,
925338, 925371, 925374, 925396, 925419, 925420, 925515, 925518, 925597, 925613, 925614, 925615, 925630, 925631, 925648, 925664, 925701, 925706, 925711, 925766, 925796, 925827, 925829, 925833, 925843,
925862, 925864, 925874, 925876, 925884, 925909, 925912, 925915, 925925, 925926, 925964, 925966, 925985, 925990, 926001, 926011, 926029, 926050, 926066, 926073, 926110, 926113, 926115, 926119, 926128,
926134, 926218, 926231, 926241, 926242, 926260, 926261, 926315, 926322, 926334, 926338, 926342, 926360, 926362, 926369, 926375, 926378, 926379, 926380, 926386, 926389, 926398, 926401, 926406, 926409,
926410, 926422, 926423, 926461, 926471, 926483, 926533, 926547, 926612, 926642, 926644, 926656, 926659, 926660, 926663, 926692, 926700, 926721, 926743, 926757, 926773, 926787, 926864, 926900, 926901,
926926, 926936, 926957, 926962, 926990, 927010, 927037, 927049, 927054, 927078, 927081, 927111, 927120, 927125, 927157, 927169, 927187, 927204, 927211, 927222, 927225, 927229, 927247, 927326, 927328,
927355, 927390, 927413, 927446, 927452, 927456, 927472, 927476, 927506, 927543, 927566, 927567, 927581, 927599, 927619, 927622, 927644, 927652, 927665, 927688, 927692, 927697, 927711, 927726, 927738,
927779, 927797, 927805, 927816, 927817, 927821, 927833, 927869, 927887, 927902, 927919, 927990, 928005, 928022, 928023, 928025, 928085, 928106, 928119, 928161, 928208, 928234, 928248, 928256, 928257,
928276, 928281, 928320, 928322, 928331, 928368, 928374, 928378, 928392, 928396, 928405, 928432, 928456, 928473, 928483, 928500, 928535, 928554, 928580, 928586, 928632, 928658, 928663, 928674, 928678,
928691, 928702, 928709, 928717, 928719, 928723, 928725, 928740, 928746, 928792, 928806, 928821, 928831, 928844, 928862, 928873, 928882, 928883, 928894, 928899, 928904, 928919, 928939, 928947, 928955,
928962, 928970, 929020, 929021, 929041, 929060, 929070, 929096, 929099, 929107, 929143, 929144, 929158, 929172, 929176, 929199, 929203, 929230, 929238, 929255, 929286, 929287, 929319, 929326, 929350,
929352, 929377, 929391, 929393, 929395, 929422, 929425, 929442, 929443, 929444, 929459, 929464, 929476, 929488, 929492, 929506, 929544, 929580, 929590, 929600, 929605, 929612, 929630, 929640, 929657,
929671, 929709, 929757, 929759, 929772, 929797, 929800, 929823, 929841, 929847, 929856, 929890, 929911, 929912, 929937, 929946, 929958, 929965, 930010, 930012, 930030, 930033, 930053, 930058, 930068,
930074, 930082, 930083, 930094, 930098, 930108, 930127, 930129, 930150, 930196, 930229, 930269, 930270, 930271, 930275, 930302, 930349, 930355, 930364, 930379, 930382, 930390, 930393, 930418, 930435,
930437, 930442, 930445, 930448, 930453, 930465, 930477, 930498, 930502, 930508, 930512, 930517, 930522, 930560, 930567, 930576, 930645, 930646, 930649, 930652, 930654, 930659, 930671, 930701, 930748,
930751, 930788, 930793, 930794, 930808, 930825, 930832, 930849, 930873, 930898, 930911, 930924, 930934, 930940, 930960, 930978, 930983, 930987, 931049, 931052, 931060, 931062, 931063, 931064, 931074,
931079, 931085, 931100, 931109, 931111, 931116, 931117, 931123, 931135, 931144, 931163, 931186, 931224, 931232, 931239, 931262, 931277, 931278, 931279, 931303, 931305, 931320, 931321, 931324, 931339,
931346, 931379, 931381, 931392, 931419, 931421, 931452, 931456, 931483, 931494, 931500, 931568, 931589, 931611, 931620, 931623, 931626, 931658, 931663, 931676, 931702, 931706, 931728, 931750, 931770,
931807, 931813, 931856, 931858, 931867, 931869, 931870, 931886, 931905, 931939, 931953, 931968, 931973, 931978, 931980, 931982, 931984, 932028, 932039, 932042, 932049, 932058, 932059, 932067, 932070,
932081, 932114, 932118, 932129, 932133, 932134, 932150, 932155, 932172, 932182, 932184, 932285, 932312, 932314, 932325, 932348, 932377, 932393, 932396, 932417, 932420, 932434, 932450, 932461, 932464,
932493, 932496, 932497, 932509, 932510, 932514, 932560, 932576, 932592, 932598, 932608, 932610, 932640, 932682, 932684, 932703, 932709, 932712, 932726, 932732, 932741, 932745, 932757, 932763, 932797,
932813, 932835, 932847, 932850, 932856, 932867, 932901, 932919, 932920, 932939, 932941, 932942, 932960, 932966, 932981, 933009, 933013, 933018, 933030, 933103, 933118, 933144, 933200, 933275, 933308,
933309, 933325, 933327, 933351, 933364, 933390, 933471, 933474, 933489, 933494, 933501, 933542, 933543, 933554, 933560, 933561, 933576, 933590, 933591, 933615, 933625, 933638, 933654, 933670, 933676,
933682, 933695, 933698, 933699, 933703, 933711, 933719, 933732, 933733, 933769, 933779, 933783, 933807, 933809, 933817, 933852, 933868, 933938, 933942, 933950, 933960, 933974, 933983, 933988, 933989,
934005, 934010, 934018, 934049, 934057, 934072, 934091, 934131, 934133, 934150, 934167, 934168, 934182, 934192, 934198, 934199, 934258, 934259, 934288, 934303, 934322, 934323, 934344, 934352, 934354,
934359, 934407, 934410, 934420, 934426, 934457, 934469, 934502, 934530, 934537, 934539, 934547, 934549, 934580, 934582, 934591, 934616, 934637, 934646, 934673, 934676, 934680, 934692, 934693, 934736,
934753, 934754, 934773, 934787, 934847, 934911, 934945, 934955, 934956, 934966, 934970, 934986, 934997, 935051, 935057, 935075, 935085, 935089, 935096, 935132, 935146, 935147, 935148, 935186, 935189,
935200, 935201, 935209, 935227, 935233, 935257, 935265, 935266, 935279, 935283, 935291, 935301, 935321, 935335, 935386, 935404, 935419, 935420, 935440, 935443, 935463, 935464, 935474, 935477, 935507,
935582, 935594, 935595, 935609, 935612, 935630, 935633, 935667, 935681, 935696, 935697, 935736, 935751, 935752, 935755, 935788, 935789, 935792, 935843, 935848, 935860, 935864, 935867, 935868, 935879,
935888, 935899, 935948, 935972, 935977, 935988, 936005, 936024, 936036, 936051, 936093, 936103, 936120, 936134, 936143, 936169, 936189, 936193, 936194, 936205, 936207, 936236, 936247, 936255, 936256,
936257, 936261, 936263, 936276, 936279, 936283, 936303, 936324, 936365, 936371, 936407, 936424, 936430, 936451, 936452, 936453, 936456, 936457, 936460, 936473, 936491, 936494, 936500, 936501, 936540,
936543, 936547, 936571, 936577, 936602, 936607, 936611, 936612, 936643, 936657, 936663, 936680, 936692, 936694, 936729, 936755, 936781, 936785, 936787, 936794, 936798, 936799, 936805, 936810, 936820,
936835, 936837, 936858, 936861, 936863, 936874, 936875, 936910, 936938, 936941, 936960, 936966, 936973, 936984, 936987, 936995, 937016, 937021, 937029, 937038, 937040, 937043, 937074, 937091, 937108,
937109, 937125, 937127, 937129, 937166, 937171, 937176, 937179, 937195, 937218, 937256, 937268, 937299, 937302, 937305, 937306, 937311, 937312, 937331, 937338, 937339, 937371, 937387, 937407, 937418,
937428, 937450, 937473, 937487, 937492, 937505, 937524, 937551, 937559, 937611, 937625, 937638, 937676, 937677, 937685, 937695, 937708, 937718, 937723, 937728, 937748, 937786, 937802, 937809, 937812,
937821, 937829, 937842, 937856, 937867, 937908, 937917, 937947, 937966, 937985, 937986, 937990, 937995, 938003, 938064, 938068, 938076, 938078, 938080, 938082, 938089, 938101, 938116, 938119, 938125,
938126, 938130, 938136, 938138, 938140, 938160, 938167, 938186, 938189, 938193, 938194, 938208, 938222, 938231, 938238, 938240, 938255, 938264, 938271, 938307, 938326, 938338, 938346, 938385, 938412,
938456, 938469, 938480, 938492, 938493, 938494, 938515, 938559, 938560, 938564, 938592, 938598, 938599, 938612, 938626, 938640, 938644, 938648, 938656, 938680, 938687, 938703, 938735, 938754, 938779,
938791, 938812, 938862, 938863, 938978, 938990, 939008, 939035, 939036, 939058, 939059, 939070, 939073, 939078, 939090, 939093, 939100, 939108, 939125, 939173, 939182, 939210, 939221, 939225, 939227,
939262, 939264, 939270, 939278, 939293, 939301, 939304, 939329, 939346, 939348, 939350, 939357, 939381, 939388, 939389, 939394, 939408, 939419, 939440, 939441, 939448, 939449, 939468, 939469, 939481,
939482, 939503, 939518, 939524, 939577, 939586, 939588, 939605, 939625, 939626, 939629, 939681, 939701, 939714, 939716, 939718, 939738, 939745, 939752, 939822, 939838, 939849, 939859, 939868, 939877,
939889, 939890, 939897, 939906, 939913, 939938, 939949, 939950, 939954, 939991, 939998, 940009, 940012, 940050, 940058, 940076, 940092, 940109, 940115, 940152, 940194, 940206, 940214, 940271, 940326,
940337, 940341, 940367, 940407, 940448, 940450, 940460, 940470, 940477, 940484, 940513, 940531, 940536, 940540, 940544, 940548, 940565, 940569, 940570, 940588, 940592, 940604, 940612, 940624, 940635,
940647, 940650, 940686, 940712, 940724, 940741, 940749, 940762, 940780, 940784, 940793, 940794, 940830, 940836, 940842, 940852, 940858, 940882, 940923, 940949, 940963, 940990, 941033, 941046, 941059,
941132, 941174, 941200, 941202, 941221, 941228, 941254, 941256, 941266, 941267, 941270, 941274, 941319, 941343, 941363, 941373, 941402, 941407, 941442, 941455, 941471, 941476, 941503, 941545, 941550,
941568, 941614, 941635, 941655, 941690, 941738, 941757, 941764, 941774, 941792, 941831, 941835, 941859, 941869, 941873, 941879, 941893, 941909, 941965, 941972, 941993, 941995, 942025, 942039, 942046,
942051, 942065, 942071, 942073, 942114, 942130, 942134, 942135, 942150, 942164, 942211, 942249, 942252, 942279, 942280, 942294, 942300, 942326, 942367, 942378, 942385, 942400, 942410, 942413, 942435,
942445, 942451, 942455, 942461, 942465, 942472, 942511, 942512, 942536, 942545, 942556, 942561, 942651, 942660, 942692, 942693, 942696, 942705, 942712, 942719, 942729, 942744, 942782, 942788, 942790,
942832, 942835, 942848, 942863, 942910, 942912, 942918, 942929, 942933, 942945, 942957, 942959, 942968, 942969, 942971, 942978, 942982, 942990, 942991, 942992, 943027, 943031, 943036, 943083, 943085,
943135, 943174, 943180, 943182, 943213, 943226, 943233, 943255, 943282, 943283, 943306, 943312, 943318, 943381, 943403, 943407, 943413, 943433, 943443, 943453, 943462, 943474, 943476, 943494, 943509,
943535, 943541, 943568, 943572, 943574, 943589, 943595, 943624, 943629, 943636, 943656, 943665, 943692, 943696, 943715, 943720, 943721, 943735, 943752, 943769, 943829, 943830, 943831, 943862, 943887,
943905, 943979, 943982, 943990, 944000, 944013, 944037, 944040, 944068, 944073, 944074, 944085, 944105, 944109, 944138, 944190, 944213, 944216, 944223, 944232, 944233, 944272, 944275, 944293, 944295,
944298, 944303, 944345, 944383, 944385, 944393, 944394, 944399, 944406, 944415, 944434, 944437, 944461, 944465, 944486, 944491, 944494, 944495, 944496, 944501, 944510, 944513, 944519, 944521, 944546,
944608, 944713, 944715, 944727, 944742, 944744, 944763, 944801, 944827, 944847, 944878, 944893, 944895, 944896, 944897, 944900, 944925, 944926, 944932, 944962, 944969, 944974, 944978, 944994, 945001,
945030, 945037, 945045, 945049, 945073, 945086, 945090, 945129, 945138, 945158, 945162, 945186, 945187, 945230, 945231, 945240, 945244, 945245, 945261, 945273, 945284, 945288, 945290, 945300, 945321,
945327, 945347, 945353, 945357, 945361, 945375, 945390, 945395, 945396, 945397, 945403, 945414, 945418, 945436, 945458, 945478, 945497, 945561, 945592, 945600, 945643, 945660, 945676, 945679, 945721,
945743, 945773, 945803, 945805, 945829, 945857, 945872, 945877, 945878, 945888, 945906, 945914, 945942, 945961, 945987, 946011, 946012, 946013, 946015, 946021, 946047, 946051, 946052, 946100, 946141,
946162, 946167, 946177, 946203, 946206, 946217, 946222, 946227, 946237, 946249, 946251, 946285, 946316, 946320, 946328, 946331, 946357, 946375, 946393, 946428, 946460, 946475, 946520, 946563, 946578,
946585, 946589, 946627, 946628, 946634, 946659, 946668, 946685, 946686, 946687, 946695, 946699, 946710, 946787, 946804, 946817, 946822, 946828, 946844, 946855, 946885, 946914, 946917, 946921, 946922,
946923, 946932, 946935, 946955, 946957, 946959, 946963, 946970, 946986, 946991, 947009, 947013, 947019, 947028, 947046, 947054, 947056, 947066, 947079, 947107, 947110, 947121, 947128, 947135, 947150,
947151, 947152, 947166, 947195, 947222, 947246, 947253, 947256, 947269, 947277, 947286, 947287, 947322, 947330, 947340, 947346, 947352, 947354, 947365, 947386, 947389, 947396, 947400, 947406, 947454,
947469, 947470, 947481, 947484, 947487, 947489, 947504, 947508, 947531, 947537, 947538, 947539, 947541, 947553, 947578, 947583, 947612, 947629, 947636, 947638, 947661, 947665, 947683, 947694, 947731,
947764, 947770, 947778, 947784, 947791, 947807, 947808, 947829, 947831, 947850, 947862, 947882, 947886, 947897, 947898, 947912, 947925, 947943, 947951, 947953, 947954, 947982, 947990, 948014, 948067,
948088, 948102, 948104, 948116, 948148, 948172, 948180, 948205, 948239, 948263, 948264, 948291, 948327, 948373, 948377, 948397, 948401, 948427, 948429, 948468, 948474, 948498, 948530, 948539, 948552,
948560, 948566, 948591, 948595, 948598, 948624, 948625, 948644, 948645, 948648, 948650, 948666, 948675, 948687, 948706, 948716, 948717, 948737, 948747, 948802, 948807, 948824, 948846, 948847, 948871,
948881, 948890, 948893, 948900, 948914, 948944, 948945, 948958, 948967, 948997, 949031, 949038, 949039, 949040, 949044, 949060, 949098, 949109, 949118, 949134, 949138, 949145, 949167, 949189, 949197,
949199, 949213, 949229, 949242, 949259, 949296, 949330, 949334, 949342, 949410, 949413, 949422, 949437, 949484, 949485, 949490, 949525, 949546, 949550, 949586, 949608, 949647, 949648, 949683, 949717,
949738, 949785, 949787, 949808, 949828, 949843, 949862, 949870, 949890, 949896, 949897, 949899, 949919, 949921, 949926, 949937, 949962, 949970, 949979, 950003, 950010, 950019, 950030, 950054, 950088,
950092, 950113, 950171, 950172, 950176, 950184, 950231, 950264, 950279, 950301, 950353, 950365, 950366, 950372, 950383, 950418, 950433, 950444, 950455, 950467, 950508, 950520, 950559, 950601, 950641,
950648, 950652, 950654, 950730, 950749, 950764, 950830, 950866, 950891, 950896, 950897, 950951, 950962, 950963, 950971, 950974, 950979, 950981, 951004, 951005, 951020, 951046, 951049, 951054, 951058,
951114, 951117, 951147, 951151, 951174, 951175, 951176, 951181, 951190, 951243, 951254, 951257, 951277, 951304, 951320, 951329, 951336, 951370, 951371, 951383, 951414, 951423, 951435, 951452, 951466,
951469, 951497, 951498, 951505, 951529, 951551, 951553, 951577, 951586, 951624, 951654, 951673, 951675, 951699, 951712, 951828, 951840, 951850, 951905, 951910, 951916, 951919, 951922, 951923, 951925,
951928, 951940, 951943, 951951, 951975, 952031, 952032, 952033, 952035, 952036, 952037, 952044, 952048, 952076, 952095, 952131, 952145, 952170, 952180, 952238, 952245, 952250, 952252, 952264, 952276,
952294, 952299, 952352, 952354, 952358, 952365, 952394, 952400, 952414, 952424, 952440, 952441, 952447, 952450, 952507, 952521, 952590, 952614, 952620, 952623, 952629, 952630
